Mismatch repair - Porphyromonas endodontalis
KEGG pathway pend03430
Organism: Porphyromonas endodontalis (Prokaryotes > Bacteria > Bacteroidota > Porphyromonas)
Genes are placed on KEGG's reference pathway by orthology. The organism may not use every step.
Class: Genetic Information Processing > Replication and repair

[Genes]
  mutS (LA319_02165): DNA mismatch repair protein MutS [K03555]
  LA319_05705: Smr/MutS family protein [K07456]
  LA319_06760: DNA mismatch repair protein MutS [K07456]
  mutL (LA319_07145): DNA mismatch repair endonuclease MutL [K03572]
  LA319_06220: ATP-dependent helicase [K03657; EC 5.6.2.4]
  xseA (LA319_07320): exodeoxyribonuclease VII large subunit [K03601; EC 3.1.11.6]
  xseB (LA319_04885): exodeoxyribonuclease VII small subunit [K03602; EC 3.1.11.6]
  recJ (LA319_02290): single-stranded-DNA-specific exonuclease RecJ [K07462; EC 3.1.-.-]
  LA319_03915: single-stranded DNA-binding protein [K03111]
  dnaE (LA319_06635): DNA polymerase III subunit alpha [K02337; EC 2.7.7.7]
  LA319_03050: DNA polymerase III subunit beta [K02338; EC 2.7.7.7]
  dnaX (LA319_03695): DNA polymerase III subunit gamma/tau [K02343; EC 2.7.7.7]
  LA319_08830: hypothetical protein [K02340; EC 2.7.7.7]
  LA319_07800: hypothetical protein [K02341; EC 2.7.7.7]
  LA319_03045: ribonuclease H-like domain-containing protein [K02342; EC 2.7.7.7]
  LA319_05645: 3'-5' exonuclease [K02342; EC 2.7.7.7]
  ligA (LA319_06705): NAD-dependent DNA ligase LigA [K01972; EC 6.5.1.2]
  LA319_02175: Dam family site-specific DNA-(adenine-N6)-methyltransferase [K06223; EC 2.1.1.72]
